A KEGG organism pathway
Organism: Solea solea (common sole) (Eukaryotes > Animals > Fishes > other Teleostei)
The steps and any description are KEGG's general ones. This genome's genes are matched to them by orthology.

[Interactions and regulation (reference wiring, genes placed by orthology)]
bmp2b group (bmp2b, bmp16, admp, bmp4, bmp6, 131448726 [BMP2]) activates bmpr1bb group (bmpr1bb, bmpr1ba, acvr1l, 131474491 [BMPR1A], 131448927 [ACVR1]).
bmpr1bb group activates smad1/smad5/smad9 by phosphorylation.
bmpr1bb group binds 131443984 [BMPR2]/131476106 [BMPR2]/131443610 [ACVR2A] and the complex of hjv + neo1a.
The complex of Fe3+ + tfa activates tfr1b/tfr1a.
Fe3+ binds tfa.
neo1a binds hjv.
rgmd/rgma/rgmb binds bmpr1bb group.
smad1/smad5/smad9 activates smad4a/smad10a/131463908 [SMAD4].
grem1a/grem1b/grem2b inhibits bmp16 group (bmp2b, bmp16, admp, bmp4, bmp5, bmp6, bmp7b, bmp8a, gdf5, gdf6b, gdf6a, amh, 131448726 [BMP2], 131460264 [BMP7]).
bmp16 group activates 131443984 [BMPR2]/131476106 [BMPR2].
nbl1 inhibits bmp16 group.
chrd inhibits bmp16 group.
admp group (bmp2b, bmp16, admp, bmp4, 131448726 [BMP2]) activates bmpr1bb group.
nog2/nog1 inhibits bmp16 group.
bambia inhibits bmpr1bb group.
The complex of smad4a/smad10a/131463908 [SMAD4] + smad1/smad5/smad9 induces expression of id1 group (id1, id2a, id3, id4).
mapk1/mapk3 inhibits smad1/smad5/smad9 and smad2 group (smad2, smad3b, 131464098 [SMAD2], 131459807 [SMAD3]).
smad2 group activates smad4a/smad10a/131463908 [SMAD4].
tmem53/131456863 [TMEM53]/si:dkey-5i3.5 inhibits smad1/smad5/smad9.
lemd3 inhibits smad1/smad5/smad9 and smad2 group.
thbs1b/131444991 [THBS1] inhibits ltbp1.
ltbp1 inhibits tgfb1a group (tgfb1a, tgfb2, tgfb5, tgfb3, 131443660 [TGFB3]).
tgfb1a group activates tgfbr2l/tgfbr2b/131447623 [TGFBR2].
tgfbr2l/tgfbr2b/131447623 [TGFBR2] activates rhoca group (rhoca, rhoaa, rhoab, 131460452 [RHOA], 131468845 [RHOA], 131468846 [RHOA]) and ppp2r1bb group (ppp2r1bb, ppp2cab, 131463725 [PPP2C], 131473097 [PPP2C]).
ppp2r1bb group activates rps6kb1a/rps6kb1b/131467343 [RPS6KB] by dephosphorylation.
rhoca group activates rock1.
dcn inhibits tgfb1a group.
tnfa indirectly activates smad6b/131459700 [SMAD6].
smad6b/131459700 [SMAD6] inhibits smad2 group and smad1/smad5/smad9.
smad6b/131459700 [SMAD6] binds smurf1/smurf2/131466704 [SMURF].
smurf1/smurf2/131466704 [SMURF] inhibits the complex of tgfbr2l/tgfbr2b/131447623 [TGFBR2] + tgfbr1b.
bambia inhibits tgfbr1b.
tgfbr1b activates smad2 group by phosphorylation.
zfyve16/zfyve9a/zfyve9b dissociates from smad2 group.
The complex of smad4a/smad10a/131463908 [SMAD4] + smad2 group activates the complex of tfdp1a + e2f4/e2f5/131459680 [E2F4_5] + rbl1/131459161 [RBL1].
The complex of tfdp1a + e2f4/e2f5/131459680 [E2F4_5] + rbl1/131459161 [RBL1] represses expression of myca/mycb.
myca/mycb inhibits cdkn2.
The complex of skp1 + 131458874 [CUL1] + rbx1 inhibits smad2 group.
skib/skia binds the complex of ncor1 + skila + hdac1/131444222 [HDAC1_2]/131444858 [HDAC1_2] + sin3aa/131459347 [SIN3A].
The complex of skib/skia + ncor1 + skila + hdac1/131444222 [HDAC1_2]/131444858 [HDAC1_2] + sin3aa/131459347 [SIN3A] inhibits smad4a/smad10a/131463908 [SMAD4].
fmoda/131468763 [FMOD] inhibits tgfb1a group.
emp3a/131468712 [EMP3] binds tgfbr2l/tgfbr2b/131447623 [TGFBR2].
lrrc32/nrros/131472789 [LRRC32] activates tgfb1a group by binding.
tgif1 inhibits smad2 group.
The complex of sp1 + ep300a group (ep300a, crebbpa, crebbpb, ep300b) induces expression of cdkn2.
fsta inhibits inhbaa.
inhbaa activates 131443610 [ACVR2A]/131462390 [ACVR2B]/131463054 [ACVR2B].
inhbaa inhibits tgfb1a group.
lft1 inhibits tgfb1a group.
bambia inhibits acvr1l group (acvr1l, acvr1ba, 131448927 [ACVR1], 131461275 [ACVR1B]).
acvr1l group activates smad2 group by phosphorylation.
acvr1ba/131461275 [ACVR1B]/131474392 [ACVR1C] activates smad2 group by phosphorylation.
The complex of smad4a/smad10a/131463908 [SMAD4] + smad2 group induces expression of pitx2.

[Genes]
skp1 (131458178): (RefSeq) S-phase kinase-associated protein 1 [K03094]
tnfa (131447093): tumor necrosis factor superfamily, member 2 [K03156]
131458874: cullin-1 isoform X1 [K03347]
ppp2r1bb (131462805): serine/threonine-protein phosphatase 2A regulatory subunit A [K03456]
rbx1 (131475391): (RefSeq) E3 ubiquitin-protein ligase RBX1 [K03868; EC 2.3.2.32]
mapk1 (131464525): (RefSeq) mitogen-activated protein kinase 1 [K04371; EC 2.7.11.24]
mapk3 (131474956): (RefSeq) mitogen-activated protein kinase 3 [K04371; EC 2.7.11.24]
myca (131456139): Myc proto-oncogene protein [K04377]
mycb (131464772): Myc proto-oncogene protein [K04377]
ppp2cab (131458303): (RefSeq) serine/threonine-protein phosphatase 2A catalytic subunit alpha isoform [K04382; EC 3.1.3.16]
131463725: serine/threonine-protein phosphatase 2A catalytic subunit beta isoform [K04382; EC 3.1.3.16]
131473097: serine/threonine-protein phosphatase 2A catalytic subunit alpha isoform-like [K04382; EC 3.1.3.16]
tgfbr2l (131444103): (RefSeq) TGF-beta receptor type-2 isoform X1 [K04388; EC 2.7.11.30]
131447623: TGF-beta receptor type-2-like [K04388; EC 2.7.11.30]
tgfbr2b (131471722): (RefSeq) TGF-beta receptor type-2 [K04388; EC 2.7.11.30]
ep300a (131448184): (RefSeq) histone acetyltransferase p300 isoform X1 [K04498; EC 2.3.1.48]
crebbpa (131466865): (RefSeq) CREB-binding protein isoform X1 [K04498; EC 2.3.1.48]
crebbpb (131475000): (RefSeq) CREB binding protein b isoform X1 [K04498; EC 2.3.1.48]
ep300b (131475316): (RefSeq) histone acetyltransferase p300 isoform X1 [K04498; EC 2.3.1.48]
smad2 (131446040): mothers against decapentaplegic homolog 2 [K04500]
131464098: mothers against decapentaplegic homolog 2 [K04500]
smad4a (131445868): mothers against decapentaplegic homolog 4 [K04501]
smad10a (131447144): mothers against decapentaplegic homolog 4 [K04501]
131463908: mothers against decapentaplegic homolog 4 [K04501]
131460452: transforming protein RhoA [K04513]
rhoca (131460880): (RefSeq) ras homolog family member Ca [K04513]
rhoaa (131468301): (RefSeq) rho-related GTP-binding protein RhoA-A isoform X1 [K04513]
rhoab (131468608): (RefSeq) rho-related GTP-binding protein RhoA-B [K04513]
131468845: rho-related GTP-binding protein RhoA-D [K04513]
131468846: rho-related GTP-binding protein RhoA-C-like [K04513]
rock1 (131458582): (RefSeq) rho-associated protein kinase 1 isoform X1 [K04514; EC 2.7.11.39]
ncor1 (131458910): nuclear receptor co-repressor 1 [K04650]
chrd (131462790): chordin [K04657]
nog2 (131448281): noggin [K04658]
nog1 (131474975): noggin [K04658]
dcn (131456860): decorin [K04660]
fsta (131464378): follistatin [K04661]
bmp4 (131445134): bone morphogenetic protein 4 [K04662]
bmp5 (131473828): bone morphogenetic protein 5 [K04663]
gdf5 (131460805): growth differentiation factor 5 [K04664]
amh (131465092): anti-mullerian hormone [K04665]
inhbaa (131472831): inhibin beta A chain [K04667]
lft1 (131443853): left-right determination factor [K04668]
131443610: activin receptor type-2A-like isoform X1 [K04670; EC 2.7.11.30]
131443984: bone morphogenetic protein receptor type-2-like [K04671; EC 2.7.11.30]
131476106: bone morphogenetic protein receptor type-2-like isoform X1 [K04671; EC 2.7.11.30]
131474491: bone morphogenetic protein receptor type-1A-like isoform X1 [K04673; EC 2.7.11.30]
tgfbr1b (131455902): (RefSeq) TGF-beta receptor type-1b [K04674; EC 2.7.11.30]
acvr1l (131444465): (RefSeq) activin receptor type-1 [K04675; EC 2.7.11.30]
131448927: activin receptor type-1-like [K04675; EC 2.7.11.30]
smad1 (131467351): mothers against decapentaplegic homolog 1 [K04676]
131459700: mothers against decapentaplegic homolog 6 [K04677]
smad6b (131469651): mothers against decapentaplegic homolog 6 [K04677]
131466704: E3 ubiquitin-protein ligase SMURF2-like isoform X1 [K04678; EC 2.3.2.26]
smurf1 (131475190): (RefSeq) E3 ubiquitin-protein ligase SMURF1 isoform X1 [K04678; EC 2.3.2.26]
smurf2 (131475333): (RefSeq) E3 ubiquitin-protein ligase SMURF2 [K04678; EC 2.3.2.26]
zfyve16 (131445860): MAD, mothers against decapentaplegic interacting protein [K04679]
zfyve9a (131453731): MAD, mothers against decapentaplegic interacting protein [K04679]
zfyve9b (131465614): MAD, mothers against decapentaplegic interacting protein [K04679]
id1 (131460256): DNA-binding protein inhibitor ID1 [K04680]
131459161: retinoblastoma-like protein 1 [K04681]
rbl1 (131460986): retinoblastoma-like protein 1 [K04681]
131459680: transcription factor E2F4/5 [K04682]
e2f4 (131470339): transcription factor E2F4/5 [K04682]
e2f5 (131471794): transcription factor E2F4/5 [K04682]
tfdp1a (131477680): transcription factor Dp-1 [K04683]
sp1 (131460232): transcription factor Sp1 [K04684]
cdkn2 (131466477): cyclin-dependent kinase inhibitor 2B [K04685]
pitx2 (131472826): paired-like homeodomain transcription factor 2 [K04686]
rps6kb1a (131458738): (RefSeq) ribosomal protein S6 kinase beta-1 isoform X1 [K04688; EC 2.7.11.1]
rps6kb1b (131463211): (RefSeq) ribosomal protein S6 kinase beta-1 [K04688; EC 2.7.11.1]
131467343: ribosomal protein S6 kinase beta-2-like isoform X1 [K04688; EC 2.7.11.1]
131444222: histone deacetylase 2 isoform X1 [K06067; EC 3.5.1.98]
131444858: probable histone deacetylase 1-B isoform X1 [K06067; EC 3.5.1.98]
hdac1 (131447153): (RefSeq) histone deacetylase 1 isoform X1 [K06067; EC 3.5.1.98]
tfr1b (131456940): (RefSeq) transferrin receptor 1b [K06503]
tfr1a (131470394): (RefSeq) transferrin receptor 1a [K06503]
neo1a (131459097): neogenin [K06766]
fbn1 (131459774): fibrillin 1 [K06825]
rgmb (131464417): RGM domain family member B [K06847]
fmoda (131460631): fibromodulin [K08121]
131468763: fibromodulin [K08121]
bambia (131471069): BMP and activin membrane-bound inhibitor [K10162]
131459347: paired amphipathic helix protein Sin3a [K11644]
sin3aa (131470039): paired amphipathic helix protein Sin3a [K11644]
tgfb1a (131462074): transforming growth factor beta-1 [K13375]
tgfb2 (131471684): transforming growth factor beta-2 [K13376]
tgfb5 (131473034): transforming growth factor beta-2 [K13376]
131443660: transforming growth factor beta-3 [K13377]
tgfb3 (131444396): transforming growth factor beta-3 [K13377]
131461275: activin receptor type-1B-like [K13567; EC 2.7.11.30]
acvr1ba (131468473): (RefSeq) activin A receptor type 1Ba [K13567; EC 2.7.11.30]
131474392: activin receptor type-1C isoform X1 [K13568; EC 2.7.11.30]
bmpr1bb (131445904): (RefSeq) bone morphogenetic protein receptor, type IBb isoform X1 [K13578; EC 2.7.11.30]
bmpr1ba (131464529): (RefSeq) bone morphogenetic protein receptor type-1B [K13578; EC 2.7.11.30]
131462390: activin receptor type-2B-like [K13596; EC 2.7.11.30]
131463054: activin receptor type-2B-like [K13596; EC 2.7.11.30]
tfa (131469254): (RefSeq) transferrin-a [K14736]
bmp6 (131464351): bone morphogenetic protein 6 [K16620]
131460264: bone morphogenetic protein 7 [K16621]
bmp7b (131469127): bone morphogenetic protein 7 [K16621]
bmp8a (131446946): bone morphogenetic protein 8 [K16622]
smad5 (131472621): mothers against decapentaplegic homolog 5 [K16790]
smad9 (131458240): mothers against decapentaplegic homolog 9 [K16791]
thbs1b (131443827): thrombospondin 1 [K16857]
131444991: thrombospondin 1 [K16857]
id2a (131444564): DNA-binding protein inhibitor ID2 [K17693]
id3 (131444318): DNA-binding protein inhibitor ID3 [K17694]
id4 (131471843): DNA-binding protein inhibitor ID4 [K17695]
skila (131471675): Ski-like protein [K18499]
tgif1 (131460894): homeobox protein TGIF1 [K19383]
lemd3 (131456195): inner nuclear membrane protein Man1 [K19410]
nbl1 (131460453): neuroblastoma suppressor of tumorigenicity 1 [K19558]
ltbp1 (131473776): latent transforming growth factor beta binding protein 1 [K19559]
gdf6b (131447040): growth differentiation factor 6 [K20012]
gdf6a (131470752): growth differentiation factor 6 [K20012]
bmp2b (131444205): bone morphogenetic protein 2 [K21283]
131448726: bone morphogenetic protein 2 [K21283]
bmp16 (131463146): bone morphogenetic protein 2 [K21283]
admp (131466074): bone morphogenetic protein 2 [K21283]
rgmd (131465766): repulsive guidance molecule A [K23096]
rgma (131470346): repulsive guidance molecule A [K23096]
hjv (131471380): hemojuvelin [K23100]
grem1a (131443781): gremlin [K23318]
grem1b (131444590): gremlin [K23318]
grem2b (131473719): gremlin [K23318]
131459230: thrombospondin type-1 domain-containing protein 4 [K23377]
adamtsl7 (131467551): thrombospondin type-1 domain-containing protein 4 [K23377]
131459807: mothers against decapentaplegic homolog 3 [K23605]
smad3b (131470123): mothers against decapentaplegic homolog 3 [K23605]
emp3a (131461029): epithelial membrane protein 3 [K26257]
131468712: epithelial membrane protein 3 [K26257]
lrrc32 (131457890): transforming growth factor beta activator LRRC32 [K26316]
131472789: transforming growth factor beta activator LRRC32 [K26316]
nrros (131457292): transforming growth factor beta activator LRRC33 [K26317]
skib (131460645): Ski oncogene [K26503]
skia (131468018): Ski oncogene [K26503]
131456863: transmembrane protein 53 [K28359]
tmem53 (131463213): transmembrane protein 53 [K28359]
si:dkey-5i3.5 (131469949): transmembrane protein 53 [K28359]

The pathway described above: TGF-beta signaling pathway - Solea solea (common sole)
KEGG pathway ssoe04350
Class: Environmental Information Processing > Signal transduction
